A KEGG organism pathway
Organism: Entomomonas moraniae (Prokaryotes > Bacteria > other Gammaproteobacteria > Entomomonas)
Derived from the reference map by orthology, which does not show that the pathway is active here.

Interactions and regulation (reference wiring, genes placed by orthology)
  Key: -> activation, -| inhibition, => induced expression, =| repressed expression, --- binding, -+- dissociation, ..> indirect effect, -/- lost interaction, ... state change.
  ptsP -> DM558_00135 [ptsO] (phosphorylation)
  DM558_00135 [ptsO] -> ptsN (phosphorylation)
  Nitrogen is linked to ptsN (relation type not given)

Genes
  ptsP (DM558_09165): phosphoenolpyruvate-protein phosphotransferase PtsP [K08484; EC 2.7.3.9]
  DM558_00135: HPr family phosphocarrier protein [K08485]
  ptsN (DM558_00125): PTS IIA-like nitrogen-regulatory protein PtsN [K02806; EC 2.7.1.-]

The pathway described above: Phosphotransferase system (PTS) - Entomomonas moraniae
KEGG pathway emo02060
Class: Environmental Information Processing > Membrane transport

The phosphoenolpyruvate (PEP)-dependent phosphotransferase system (PTS) is a major mechanism used by bacteria for uptake of carbohydrates, particularly hexoses, hexitols, and disaccharides, where the source of energy is from PEP. The PTS consists of two general components, enzyme I (EI) and histidine phosphocarrier protein (HPr), and of membrane-bound sugar specific permeases (enzymes II). Each enzyme II (EII) complex consists of one or two hydrophobic integral membrane domains (domains C and D) and two hydrophilic domains (domains A and B). EII complexes may exist as distinct proteins or as a single multidomain protein. The PTS catalyzes the uptake of carbohydrates and their conversion into their respective phosphoesters during transport. There are four successive phosphoryl transfers in the PTS. Initial autophosphorylation of EI, using PEP as a substrate, is followed by transfer of the phosphoryl group from EI to HPr. EIIA catalyzes the self-phosphoryl transfer from HPr after which the phosphoryl group is transferred to histidine or cysteine residues of EIIB. The sugar is transported through the membrane-bound EIIC and is phosphorylated by the appropriate sugar-specific EIIB.
